Biotin metabolism - Ectopseudomonas hydrolytica
KEGG pathway phf00780
Organism: Ectopseudomonas hydrolytica (Prokaryotes > Bacteria > other Gammaproteobacteria > Ectopseudomonas)
Derived from the reference map by orthology, which does not show that the pathway is active here.
Only part of this genome's gene assignments is listed here.
Class: Metabolism > Metabolism of cofactors and vitamins

Biotin (vitamin H or vitamin B7) is the essential cofactor of biotin-dependent carboxylases, such as pyruvate carboxylase and acetyl-CoA carboxylase. Mammals cannot synthesize biotin, while in bacteria, fungi, and plants it is synthesized from pimelate thioester through different pathways. In E. coli and many organisms, pimelate thioester is derived from malonyl-ACP. The pathway starts with the methylation to malonyl-ACP methyl ester, followed by the fatty acid chain elongation cycle to form pimeloyl-ACP methyl ester, which is then demethylated to form pimeloyl-ACP. Pimeloyl-ACP is converted to biotin through the final four steps in the biotin bicyclic ring assembly, which are conserved among biotin-producing organisms. In B. subtilis, biotin is derived from pimeloyl-ACP formed by oxidative cleavage of long-chain acyl-ACPs. Some bacteria synthesize biotin from pimeloyl-CoA derived from pimelate. Biotin is covalently attached to biotin-dependent carboxylase by biotin protein ligase, also known as holocarboxylase synthase in mammals, to form an active holocarboxylase. After degradation of the biotinylated carboxylase into biocytin, it is further degraded by biotinidase to release free biotin, which is recycled in holocarboxylase synthesis. Biotin is catabolized by beta-oxidation of the valeric acid side chain or oxidation of sulfur in the heterocyclic ring.

Pimeloyl-ACP biosynthesis, BioC-BioH pathway, malonyl-ACP => pimeloyl-ACP (module M00572, complete in this genome):
Step 1: Malonyl-[acyl-carrier protein] => Malonyl-[acp] methyl ester. S-Adenosyl-L-methionine + Malonyl-[acyl-carrier protein] <=> S-Adenosyl-L-homocysteine + Malonyl-[acp] methyl ester (R09543, EC 2.1.1.197). Catalysed by malonyl-CoA O-methyltransferase: bioC (NLY38_22665).
Step 2: Malonyl-[acp] methyl ester => 3-Ketoglutaryl-[acp] methyl ester. Malonyl-[acp] methyl ester + Malonyl-[acyl-carrier protein] <=> 3-Ketoglutaryl-[acp] methyl ester + CO2 + Acyl-carrier protein (R10115, EC 2.3.1.179, 2.3.1.41). Catalysed by 3-oxoacyl-[acyl-carrier-protein] synthase I: fabB (NLY38_10645), NLY38_12175; 3-oxoacyl-[acyl-carrier-protein] synthase II: fabF (NLY38_16995).
Step 3: 3-Ketoglutaryl-[acp] methyl ester => 3-Hydroxyglutaryl-[acp] methyl ester. 3-Ketoglutaryl-[acp] methyl ester + NADPH + H+ <=> 3-Hydroxyglutaryl-[acp] methyl ester + NADP+ (R10116, EC 1.1.1.100). Catalysed by 3-oxoacyl-[acyl-carrier protein] reductase: NLY38_03720, NLY38_06125, NLY38_11305, NLY38_11410, fabG (NLY38_17005), NLY38_20895.
Step 4: 3-Hydroxyglutaryl-[acp] methyl ester => Enoylglutaryl-[acp] methyl ester. 3-Hydroxyglutaryl-[acp] methyl ester <=> Enoylglutaryl-[acp] methyl ester + H2O (R10117, EC 4.2.1.59). Catalysed by 3-hydroxyacyl-[acyl-carrier-protein] dehydratase: fabZ (NLY38_07480).
Step 5: Enoylglutaryl-[acp] methyl ester => Glutaryl-[acp] methyl ester. Enoylglutaryl-[acp] methyl ester + NADPH + H+ <=> Glutaryl-[acp] methyl ester + NADP+ (R10118, EC 1.3.1.10). Catalysed by enoyl-[acyl-carrier protein] reductase I: fabI (NLY38_13655).
Step 6: Glutaryl-[acp] methyl ester => 3-Ketopimeloyl-[acp] methyl ester. Glutaryl-[acp] methyl ester + Malonyl-[acyl-carrier protein] <=> 3-Ketopimeloyl-[acp] methyl ester + CO2 + Acyl-carrier protein (R10119, EC 2.3.1.179, 2.3.1.41). Catalysed by 3-oxoacyl-[acyl-carrier-protein] synthase I: fabB, NLY38_12175; 3-oxoacyl-[acyl-carrier-protein] synthase II: fabF.
Step 7: 3-Ketopimeloyl-[acp] methyl ester => 3-Hydroxypimeloyl-[acp] methyl ester. 3-Ketopimeloyl-[acp] methyl ester + NADPH + H+ <=> 3-Hydroxypimeloyl-[acp] methyl ester + NADP+ (R10120, EC 1.1.1.100). Catalysed by 3-oxoacyl-[acyl-carrier protein] reductase: NLY38_03720, NLY38_06125, NLY38_11305, NLY38_11410, fabG, NLY38_20895.
Step 8: 3-Hydroxypimeloyl-[acp] methyl ester => Enoylpimeloyl-[acp] methyl ester. 3-Hydroxypimeloyl-[acp] methyl ester <=> Enoylpimeloyl-[acp] methyl ester + H2O (R10121, EC 4.2.1.59). Catalysed by 3-hydroxyacyl-[acyl-carrier-protein] dehydratase: fabZ.
Step 9: Enoylpimeloyl-[acp] methyl ester => Pimeloyl-[acyl-carrier protein] methyl ester. Enoylpimeloyl-[acp] methyl ester + NADPH + H+ <=> Pimeloyl-[acyl-carrier protein] methyl ester + NADP+ (R10122, EC 1.3.1.10). Catalysed by enoyl-[acyl-carrier protein] reductase I: fabI.
Step 10: Pimeloyl-[acyl-carrier protein] methyl ester => Pimeloyl-[acyl-carrier protein]. Reaction R09725.

Biotin biosynthesis, pimeloyl-ACP/CoA => biotin (module M00123, complete in this genome):
Step 1: Pimeloyl-[acyl-carrier protein] => 8-Amino-7-oxononanoate. Pimeloyl-[acyl-carrier protein] + L-Alanine <=> 8-Amino-7-oxononanoate + Acyl-carrier protein + CO2 (R10124, EC 2.3.1.47). Catalysed by 8-amino-7-oxononanoate synthase: bioF (NLY38_22675).
Step 2: New starting compound: Pimeloyl-CoA => 8-Amino-7-oxononanoate. Pimeloyl-CoA + L-Alanine <=> 8-Amino-7-oxononanoate + CoA + CO2 (R03210, EC 2.3.1.47). Catalysed by 8-amino-7-oxononanoate synthase: bioF.
Step 3: 8-Amino-7-oxononanoate => 7,8-Diaminononanoate. Reaction R03231.
Step 4: 7,8-Diaminononanoate => Dethiobiotin. ATP + 7,8-Diaminononanoate + CO2 <=> ADP + Orthophosphate + Dethiobiotin (R03182, EC 6.3.3.3). Catalysed by dethiobiotin synthetase: bioD (NLY38_22660).
Step 5: Dethiobiotin => Biotin. Dethiobiotin + Sulfur donor + 2 S-Adenosyl-L-methionine + 2 e- + 2 H+ <=> Biotin + 2 L-Methionine + 2 5'-Deoxyadenosine (R01078, EC 2.8.1.6). Catalysed by biotin synthase: bioB (NLY38_22680).

Further reactions:
8-Amino-7-(carboxyamino)nonanoate => Dethiobiotin. 8-Amino-7-(carboxyamino)nonanoate + ATP <=> Dethiobiotin + ADP + Orthophosphate (R12934, EC 6.3.3.3). Catalysed by dethiobiotin synthetase: bioD.
Biotin => Biotinyl-5'-AMP. ATP + Biotin <=> Diphosphate + Biotinyl-5'-AMP (R01074, EC 6.3.4.15). Catalysed by BirA family transcriptional regulator, biotin operon repressor / biotin---[acetyl-CoA-carboxylase] ligase: birA (NLY38_22070).
Biotinyl-5'-AMP => Holo-[carboxylase]. Biotinyl-5'-AMP + Apo-[carboxylase] <=> AMP + Holo-[carboxylase] (R05145, EC 6.3.4.15). Catalysed by BirA family transcriptional regulator, biotin operon repressor / biotin---[acetyl-CoA-carboxylase] ligase: birA.

Modules complete in this genome:
Biotin biosynthesis, pimeloyl-ACP/CoA => biotin (M00123)
Pimeloyl-ACP biosynthesis, BioC-BioH pathway, malonyl-ACP => pimeloyl-ACP (M00572)
